Protein processing in endoplasmic reticulum - Contarinia nasturtii (swede midge)
KEGG pathway cns04141
Organism: Contarinia nasturtii (swede midge) (Eukaryotes > Animals > Insects > Diptera)
The steps and any description are KEGG's general ones. This genome's genes are matched to them by orthology.
Class: Genetic Information Processing > Folding, sorting and degradation

[Interactions and regulation (reference wiring, genes placed by orthology)]
Sec13/Sec31 binds Sec23/Sec24AB/Sec24CD and Sar1.
116342580 [PREB] activates Sar1.
Ero1L/116346773 [ERO1L] activates Pdi/CaBP1/prtp.
116337433 [BCAP31] binds the complex of l(1)G0320 group (l(1)G0320, SsRbeta, Tapdelta, 116338008 [SSR3]) + Sec61alpha/Sec61beta/116337156 [SEC61G].
Svip inhibits Gint3 group (Gint3, p47, 116337824 [UBXN1_4], 116346102 [UBXN1_4]) and Npl4.
Svip binds TER94.
Gint3 group binds TER94.
Npl4 binds TER94 and Ufd1-like.
116344640 [EIF2AK3] activates eIF2alpha by phosphorylation.
eIF2alpha activates crc.
wfs1 inhibits Atf6.

[Genes]
Sec61alpha (116336952): protein transport protein Sec61 subunit alpha [K10956]
Sec61beta (116339261): protein transport protein Sec61 subunit beta [K09481]
116337156: protein transport protein Sec61 gamma-2 subunit [K07342]
Trp1 (116336866): translocation protein SEC62 isoform X1 [K12275]
Sec63 (116352368): translocation protein SEC63 homolog isoform X1 [K09540]
116351137: dolichyl-diphosphooligosaccharide--protein glycosyltransferase subunit 1 [K12666]
OstDelta (116343701): dolichyl-diphosphooligosaccharide--protein glycosyltransferase subunit 2 [K12667]
Dad1 (116341592): dolichyl-diphosphooligosaccharide--protein glycosyltransferase subunit DAD1 [K12668]
Ost48 (116346392): dolichyl-diphosphooligosaccharide--protein glycosyltransferase 48 kDa subunit [K12670]
Stt3B (116345218): dolichyl-diphosphooligosaccharide--protein glycosyltransferase subunit STT3B [K07151; EC 2.4.99.18]
Stt3A (116343652): LOW QUALITY PROTEIN: dolichyl-diphosphooligosaccharide--protein glycosyltransferase subunit STT3A [K07151; EC 2.4.99.18]
Ostgamma (116337449): tumor suppressor candidate 3 [K19478]
116346296: putative oligosaccharyltransferase complex subunit CG9662 [K26501]
kud (116336698): transmembrane protein 258 [K26502]
GCS1 (116346122): mannosyl-oligosaccharide glucosidase isoform X1 [K01228; EC 3.2.1.106]
Grp170 (116350716): hypoxia up-regulated protein 1 [K09486]
Hsc70-3 (116342840): endoplasmic reticulum chaperone BiP [K09490; EC 5.6.1.10]
shv (116340688): dnaJ homolog shv [K09517]
116344736: dnaJ homolog subfamily C member 1 [K09521]
P58IPK (116338794): dnaJ homolog subfamily C member 3 [K09523]
Gp93 (116347312): endoplasmin homolog [K09487]
116347114: neutral alpha-glucosidase AB-like [K05546; EC 3.2.1.207]
GCS2alpha (116341862): neutral alpha-glucosidase AB [K05546; EC 3.2.1.207]
116341889: neutral alpha-glucosidase AB-like [K05546; EC 3.2.1.207]
116341890: neutral alpha-glucosidase AB-like isoform X1 [K05546; EC 3.2.1.207]
GCS2beta (116341871): glucosidase 2 subunit beta [K08288]
Cnx99A (116341176): calnexin isoform X1 [K08054]
116345198: protein disulfide-isomerase A3 [K08056; EC 5.3.4.1]
116348302: calreticulin [K08057]
alpha-Man-Ia (116346369): mannosyl-oligosaccharide alpha-1,2-mannosidase IA [K01230; EC 3.2.1.113]
116348779: mannosyl-oligosaccharide alpha-1,2-mannosidase IA-like [K01230; EC 3.2.1.113]
116349525: mannosyl-oligosaccharide alpha-1,2-mannosidase IA-like [K01230; EC 3.2.1.113]
alpha-Man-Ib (116345876): endoplasmic reticulum mannosyl-oligosaccharide 1,2-alpha-mannosidase [K23741; EC 3.2.1.209]
116351652: vesicular integral-membrane protein VIP36 [K10082]
ergic53 (116337829): protein ERGIC-53 [K10080]
116342580: prolactin regulatory element-binding protein [K14003]
Sar1 (116347537): GTP-binding protein SAR1b [K07953; EC 3.6.5.-]
Sec13 (116338549): protein SEC13 homolog [K14004]
Sec31 (116346526): protein transport protein Sec31A isoform X1 [K14005]
Sec23 (116346391): protein transport protein Sec23A isoform X1 [K14006]
Sec24AB (116346530): protein transport protein Sec24A isoform X1 [K14007]
Sec24CD (116348444): protein transport protein Sec24C [K14007]
Uggt (116342443): UDP-glucose:glycoprotein glucosyltransferase [K11718; EC 2.4.1.-]
Edem1 (116345263): ER degradation-enhancing alpha-mannosidase-like protein 2 isoform X1 [K10085]
Edem2 (116338040): ER degradation-enhancing alpha-mannosidase-like protein 3 [K10086]
Pdi (116346013): protein disulfide-isomerase [K09580; EC 5.3.4.1]
CaBP1 (116343394): protein disulfide-isomerase A6 homolog [K09584; EC 5.3.4.1]
prtp (116344094): thioredoxin domain-containing protein 5 [K13984; EC 5.3.4.1]
116346773: ero1-like protein [K10950; EC 1.8.4.-]
Ero1L (116342516): ero1-like protein [K10950; EC 1.8.4.-]
116343230: endoplasmic reticulum lectin 1 isoform X1 [K14008]
l(1)G0320 (116346335): translocon-associated protein subunit alpha [K13249]
SsRbeta (116338808): translocon-associated protein subunit beta [K13250]
116338008: translocon-associated protein subunit gamma [K13251]
Tapdelta (116345687): translocon-associated protein subunit delta [K04571]
116337433: B-cell receptor-associated protein 31 isoform X1 [K14009]
TRAM (116344990): translocating chain-associated membrane protein 1 [K14010]
Der-1 (116349498): derlin-1 [K11519]
Der-2 (116343383): derlin-2 [K13989]
116337824: UBX domain-containing protein 4 [K24348]
116346102: UBX domain-containing protein 1-B [K24348]
Gint3 (116345827): UBX domain-containing protein 6 [K14011]
p47 (116352073): NSFL1 cofactor p47 [K14012]
Svip (116342687): uncharacterized protein LOC116342687 [K14014]
TER94 (116343470): transitional endoplasmic reticulum ATPase TER94 isoform X1 [K13525]
Npl4 (116350901): nuclear protein localization protein 4 homolog isoform X1 [K14015]
Ufd1-like (116350888): ubiquitin fusion degradation protein 1 homolog [K14016]
Hsc70-2 (116338534): heat shock 70 kDa protein cognate 2 isoform X1 [K03283]
116340733: major heat shock 70 kDa protein Ab-like [K03283]
116341448: major heat shock 70 kDa protein Ab-like [K03283]
116349533: heat shock 70 kDa protein-like [K03283]
116350151: heat shock 70 kDa protein-like isoform X1 [K03283]
116350633: heat shock protein 70 B2-like [K03283]
116350634: heat shock protein 70 B2-like [K03283]
Droj2 (116337571): dnaJ homolog subfamily A member 1 [K09502]
116343294: dnaJ homolog subfamily A member 2-like [K09503]
116342291: dnaJ homolog subfamily B member 12 [K09518]
116342821: dnaJ homolog subfamily B member 14-like [K09518]
Csp (116352251): dnaJ homolog subfamily C member 5 homolog isoform X1 [K09525]
Hsp83 (116337791): heat shock protein 83 [K04079]
116350318: heat shock protein 83-like [K04079]
Hsc70Cb (116345381): heat shock 70 kDa protein 4 isoform X1 [K09485]
116347648: BAG family molecular chaperone regulator 2 [K09556]
116346427: hsp70-binding protein 1 [K09562]
116339556: heat shock protein 23-like [K09542]
116346835: protein lethal(2)essential for life-like [K09542]
116343280: heat shock protein beta-6-like [K09542]
116343299: protein lethal(2)essential for life-like [K09542]
116343337: protein lethal(2)essential for life-like [K09542]
116343406: alpha-crystallin B chain-like [K09542]
Yod1 (116337426): ubiquitin thioesterase OTU1 [K13719; EC 3.1.2.-]
Plap (116337948): phospholipase A-2-activating protein [K14018]
Rad23 (116337888): UV excision repair protein RAD23 homolog A [K10839]
Ubqn (116350868): ubiquilin-1 [K04523]
Pngl (116350404): peptide-N(4)-(N-acetyl-beta- glucosaminyl)asparagine amidase [K01456; EC 3.5.1.52]
116345595: ataxin-3-like [K11863; EC 3.4.22.-]
Ube4B (116340963): ubiquitin conjugation factor E4 B [K10597; EC 2.3.2.27]
116344640: eukaryotic translation initiation factor 2-alpha kinase-like isoform X1 [K08860; EC 2.7.11.1]
eIF2alpha (116347383): eukaryotic translation initiation factor 2 subunit 1 [K03237]
crc (116340469): activating transcription factor of chaperone isoform X1 [K04374]
Atf6 (116349601): cyclic AMP-dependent transcription factor ATF-6 alpha isoform X1 [K09049]
wfs1 (116338921): wolframin [K14020]
S1P (116345525): membrane-bound transcription factor site-1 protease isoform X1 [K08653; EC 3.4.21.112]
S2P (116340102): membrane-bound transcription factor site-2 protease [K07765; EC 3.4.24.85]
Ire1 (116339986): serine/threonine-protein kinase/endoribonuclease IRE1 [K08852; EC 2.7.11.1, 3.1.26.-]
Ask1 (116339144): mitogen-activated protein kinase kinase kinase 15 isoform X1 [K04426; EC 2.7.11.25]
116345496: stress-activated protein kinase JNK-like [K04440; EC 2.7.11.24]
116352215: ubiquitin-conjugating enzyme E2 J2 isoform X1 [K04554; EC 2.3.2.23]
Ube2g1 (116340704): ubiquitin-conjugating enzyme E2 G1 [K10575; EC 2.3.2.23]
Ubc7 (116342220): ubiquitin-conjugating enzyme E2 G2 [K04555; EC 2.3.2.23]
sip3 (116348152): E3 ubiquitin-protein ligase HRD1 [K10601; EC 2.3.2.27]
116345669: E3 ubiquitin-protein ligase RNF185-like [K10666; EC 2.3.2.27]
Hrd3 (116338493): protein sel-1 homolog 1 [K14026]
116337628: E3 ubiquitin-protein ligase AMFR-like [K10636; EC 2.3.2.36]
STUB1 (116344031): E3 ubiquitin-protein ligase CHIP [K09561; EC 2.3.2.27]
eff (116346810): ubiquitin-conjugating enzyme E2-17 kDa [K06689; EC 2.3.2.23]
park (116351720): E3 ubiquitin-protein ligase parkin [K04556; EC 2.3.2.31]
Roc1a (116347560): RING-box protein 1A [K03868; EC 2.3.2.32]
116346541: cullin homolog 1-like [K03347]
116347772: cullin-1-like [K03347]
116349356: cullin-1-like [K03347]
116350344: cullin-1-like [K03347]
116351372: cullin-1-like [K03347]
116347453: S-phase kinase-associated protein 1-like [K03094]
116340615: S-phase kinase-associated protein 1-like [K03094]
116340743: S-phase kinase-associated protein 1-like [K03094]
116347984: S-phase kinase-associated protein 1-like [K03094]
116348238: S-phase kinase-associated protein 1-like [K03094]
116348263: S-phase kinase-associated protein 1-like [K03094]
116348267: S-phase kinase-associated protein 1-like [K03094]
116349741: uncharacterized protein LOC116349741 isoform X1 [K03094]
116349742: S-phase kinase-associated protein 1-like [K03094]
116350093: S-phase kinase-associated protein 1-like [K03094]
116350513: S-phase kinase-associated protein 1-like [K03094]
116350981: S-phase kinase-associated protein 1-like [K03094]
